Glycine, serine and threonine metabolism - Massilia varians
KEGG pathway mvar00260
Organism: Massilia varians (Prokaryotes > Bacteria > Betaproteobacteria > Massilia)
Genes are placed on KEGG's reference pathway by orthology. The organism may not use every step.
Class: Metabolism > Amino acid metabolism

Serine is derived from 3-phospho-D-glycerate, an intermediate of glycolysis, and glycine is derived from serine. Threonine is an essential amino acid, which animals cannot synthesize. In bacteria and plants, threonine is derived from aspartate.

[Threonine biosynthesis, aspartate => homoserine => threonine (module M00018, complete in this genome)]
(1) L-Aspartate => 4-Phospho-L-aspartate. ATP + L-Aspartate <=> ADP + 4-Phospho-L-aspartate (R00480, EC 2.7.2.4). Catalysed by aspartate kinase: MasN3_22270.
(2) 4-Phospho-L-aspartate => L-Aspartate 4-semialdehyde. L-Aspartate 4-semialdehyde + Orthophosphate + NADP+ <=> 4-Phospho-L-aspartate + NADPH + H+ (R02291, EC 1.2.1.11). Catalysed by aspartate-semialdehyde dehydrogenase: asd (MasN3_38680).
(3) L-Aspartate 4-semialdehyde <=> L-Homoserine. L-Homoserine + NAD+ <=> L-Aspartate 4-semialdehyde + NADH + H+ (R01773, EC 1.1.1.3). Catalysed by homoserine dehydrogenase: hom (MasN3_38310). Alternatively: L-Homoserine + NADP+ <=> L-Aspartate 4-semialdehyde + NADPH + H+ (R01775, EC 1.1.1.3). Catalysed by homoserine dehydrogenase: hom.
(4) L-Homoserine => O-Phospho-L-homoserine. ATP + L-Homoserine <=> ADP + O-Phospho-L-homoserine (R01771, EC 2.7.1.39). Catalysed by homoserine kinase type II: thrB (MasN3_11180).
(5) O-Phospho-L-homoserine => L-Threonine. O-Phospho-L-homoserine + H2O <=> L-Threonine + Orthophosphate (R01466, EC 4.2.3.1). Catalysed by threonine synthase: thrC (MasN3_24980).

[Serine biosynthesis, glycerate-3P => serine (module M00020, complete in this genome)]
(1) 3-Phospho-D-glycerate <=> 3-Phosphonooxypyruvate. 3-Phospho-D-glycerate + NAD+ <=> 3-Phosphonooxypyruvate + NADH + H+ (R01513, EC 1.1.1.95). Catalysed by D-3-phosphoglycerate dehydrogenase / 2-oxoglutarate reductase: MasN3_00470.
(2) 3-Phosphonooxypyruvate <=> O-Phospho-L-serine. O-Phospho-L-serine + 2-Oxoglutarate <=> 3-Phosphonooxypyruvate + L-Glutamate (R04173, EC 2.6.1.52). Catalysed by phosphoserine aminotransferase: serC (MasN3_16210).
(3) O-Phospho-L-serine => L-Serine. O-Phospho-L-serine + H2O <=> L-Serine + Orthophosphate (R00582, EC 3.1.3.3). Catalysed by phosphoserine phosphatase: MasN3_23970.

[Glycine cleavage system (module M00621, complete in this genome)]
(1) Glycine + Lipoylprotein <=> [Protein]-S8-aminomethyldihydrolipoyllysine + CO2 (R03425, EC 1.4.4.2). Catalysed by glycine cleavage system P protein (glycine dehydrogenase): gcvP (MasN3_31580).
(2) [Protein]-S8-aminomethyldihydrolipoyllysine + Tetrahydrofolate <=> Dihydrolipoylprotein + 5,10-Methylenetetrahydrofolate + Ammonia (R04125, EC 2.1.2.10). Catalysed by glycine cleavage system T protein (aminomethyltransferase): gcvT (MasN3_31560).
(3) Dihydrolipoylprotein => Lipoylprotein. Dihydrolipoylprotein + NAD+ <=> Lipoylprotein + NADH + H+ (R03815, EC 1.8.1.4). Catalysed by dihydrolipoyl dehydrogenase: MasN3_00740, odhL_1 (MasN3_27230), lpdV (MasN3_28420), odhL_2 (MasN3_37500), lpdA (MasN3_42440).
(4) From the substrate of step 2: Glycine + Tetrahydrofolate => Ammonia + 5,10-Methylenetetrahydrofolate. Glycine + Tetrahydrofolate + NAD+ <=> 5,10-Methylenetetrahydrofolate + Ammonia + CO2 + NADH + H+ (R01221, EC 1.4.1.27). Catalysed by glycine cleavage system P protein (glycine dehydrogenase): gcvP; dihydrolipoyl dehydrogenase: MasN3_00740, odhL_1, lpdV, odhL_2, lpdA; glycine cleavage system T protein (aminomethyltransferase): gcvT; glycine cleavage system H protein: gcvH (MasN3_31570).

[Cysteine biosynthesis, homocysteine + serine => cysteine (module M00338, complete in this genome)]
(1) L-Serine + L-Homocysteine => L-Cystathionine. L-Serine + L-Homocysteine <=> L-Cystathionine + H2O (R01290, EC 4.2.1.22). Catalysed by cystathionine beta-synthase: MasN3_17570.
(2) L-Cystathionine <=> L-Cysteine. L-Cystathionine + H2O <=> L-Cysteine + Ammonia + 2-Oxobutanoate (R01001, EC 4.4.1.1). Catalysed by cystathionine gamma-lyase: MasN3_17560.

[Further reactions]
Glycine <=> L-Serine. 5,10-Methylenetetrahydrofolate + Glycine + H2O <=> Tetrahydrofolate + L-Serine (R00945, EC 2.1.2.1). Catalysed by glycine hydroxymethyltransferase: glyA1_1 (MasN3_18410), glyA1_2 (MasN3_27380).
L-Serine => Pyruvate. L-Serine <=> Pyruvate + Ammonia (R00220, EC 4.3.1.17, 4.3.1.19). Catalysed by L-serine dehydratase: sda (MasN3_24970); threonine dehydratase: ilvA (MasN3_07600).
L-Threonine <=> Glycine. L-Threonine <=> Glycine + Acetaldehyde (R00751, EC 4.1.2.48). Catalysed by threonine aldolase: ltaE (MasN3_36310).
Glycine <=> L-2-Amino-3-oxobutanoic acid. Acetyl-CoA + Glycine <=> CoA + L-2-Amino-3-oxobutanoic acid (R00371, EC 2.3.1.29). Catalysed by glycine C-acetyltransferase: kbl (MasN3_24950).
Glycine <=> L-Allothreonine. L-Allothreonine <=> Glycine + Acetaldehyde (R06171, EC 4.1.2.48). Catalysed by threonine aldolase: ltaE.
L-Allothreonine => L-2-Amino-3-oxobutanoic acid. L-Allothreonine + NADP+ <=> L-2-Amino-3-oxobutanoic acid + NADPH + H+ (R10851, EC 1.1.1.381). Catalysed by 3-hydroxy acid dehydrogenase / malonic semialdehyde reductase: MasN3_18400.
L-Threonine => 2-Oxobutanoate. L-Threonine <=> 2-Oxobutanoate + Ammonia (R00996, EC 4.3.1.19). Catalysed by threonine dehydratase: ilvA.
L-Serine => L-Cysteine. L-Serine + Hydrogen sulfide <=> L-Cysteine + H2O (R00891, EC 4.2.1.22). Catalysed by cystathionine beta-synthase: MasN3_17570.
L-Serine => Phosphatidylserine. CDP-diacylglycerol + L-Serine <=> CMP + Phosphatidylserine (R01800, EC 2.7.8.8). Catalysed by CDP-diacylglycerol---serine O-phosphatidyltransferase: MasN3_36150, pssA (MasN3_49530).
L-Serine => L-Tryptophan. L-Serine + Indoleglycerol phosphate <=> L-Tryptophan + D-Glyceraldehyde 3-phosphate + H2O (R02722, EC 4.2.1.20). Catalysed by tryptophan synthase alpha chain: trpA (MasN3_38630); tryptophan synthase beta chain: trpB (MasN3_38640).
D-Glycerate <=> Hydroxypyruvate. D-Glycerate + NAD+ <=> Hydroxypyruvate + NADH + H+ (R01388, EC 1.1.1.29, 1.1.1.81). Catalysed by glycerate dehydrogenase: MasN3_22680; glyoxylate/hydroxypyruvate reductase: MasN3_01760.
D-Glycerate <=> Hydroxypyruvate. D-Glycerate + NADP+ <=> Hydroxypyruvate + NADPH + H+ (R01392, EC 1.1.1.79, 1.1.1.81). Catalysed by glyoxylate/hydroxypyruvate reductase: MasN3_01760.
D-Glycerate => 2-Phospho-D-glycerate. D-Glycerate + ATP <=> 2-Phospho-D-glycerate + ADP (R08572, EC 2.7.1.165). Catalysed by glycerate 2-kinase: MasN3_00540.
2-Phospho-D-glycerate <=> 3-Phospho-D-glycerate (R01518, EC 5.4.2.11). Catalysed by 2,3-bisphosphoglycerate-dependent phosphoglycerate mutase: gpmA (MasN3_04650); 2,3-bisphosphoglycerate-dependent phosphoglycerate mutase: MasN3_10780.

[Compounds on the reference map, across all species]
CO2; Ammonia; Pyruvate; Glycine; Glyoxylate; L-Aspartate; L-Serine; L-Tryptophan; L-Cysteine; Tetrahydrofolate; 2-Oxobutanoate; Choline; 5,10-Methylenetetrahydrofolate; Hydroxypyruvate; L-Threonine; 3-Phospho-D-glycerate; Sarcosine; D-Glycerate; L-Homoserine; Creatine; 5-Aminolevulinate; L-Aspartate 4-semialdehyde; Methylglyoxal; Betaine aldehyde; Guanidinoacetate; 2-Phospho-D-glycerate; Betaine; D-Serine; 1,3-Diaminopropane; O-Phospho-L-serine; N,N-Dimethylglycine; O-Phospho-L-homoserine; [Protein]-S8-aminomethyldihydrolipoyllysine; Aminoacetone; Lipoylprotein; L-Cystathionine; Phosphatidylserine; Dihydrolipoylprotein; 4-Phospho-L-aspartate; (R)-1-Aminopropan-2-ol; 3-Phosphonooxypyruvate; L-2,4-Diaminobutanoate; L-2-Amino-3-oxobutanoic acid; L-Allothreonine; Ectoine; N(gamma)-Acetyldiaminobutyrate; 5-Hydroxyectoine; N(alpha)-Acetyl-L-2,4-diaminobutyrate; (2S,3S)-2-Acetamido-3-hydroxy-4-aminobutyrate; 4-Amino-L-allothreonine

[Modules complete in this genome]
Serine biosynthesis, glycerate-3P => serine (M00020)
Cysteine biosynthesis, homocysteine + serine => cysteine (M00338)
Threonine biosynthesis, aspartate => homoserine => threonine (M00018)
Glycine cleavage system (M00621)

[Related pathways]
Glycolysis / Gluconeogenesis; Citrate cycle (TCA cycle); Purine metabolism; Alanine, aspartate and glutamate metabolism; Cysteine and methionine metabolism; Valine, leucine and isoleucine biosynthesis; Lysine biosynthesis; Arginine and proline metabolism; Cyanoamino acid metabolism; D-Amino acid metabolism; Glycerophospholipid metabolism; Pyruvate metabolism; Glyoxylate and dicarboxylate metabolism; Propanoate metabolism; Methane metabolism; Porphyrin metabolism; Sulfur metabolism
